# A6IM43
Organism: Rattus norvegicus (translated from human by orthology)
Identifier: A6IM43

Regulation collected from pathway and interaction resources:
1. A0A0G2JZE6 inhibits A6IM43 [SIGNOR; PMID 19785988]
2. Binding partners, no direction known: Ninl [HPRD, SPIKE; PMID 16189514]